# A0A3L6ETZ1
Organism: Zea mays

Ligands in cell-cell communication lists:
- A0A3L6F0I2: listed by PlantPhoneDB; from orthologs